LRRC4C
Organism: Ovis aries

Ligands in cell-cell communication lists:
- NTNG1: listed by ConnectomeDB2025; inferred from the human pair; PMID 25411505